Organism: Triticum aestivum
Source: MapMan bin assignment (PLAZA 5.0)

Proton-translocating (28):
TraesCS6B03G1110800, LOC123172665, LOC123145927, LOC123087238, LOC123165476, LOC123161683, LOC123101934, LOC123132648, LOC123090728, LOC123093415, LOC123087242, LOC123084694, LOC123093963, LOC123101933, LOC123055613, LOC123098689, LOC543149, LOC123054858, LOC123152303, LOC123164786, LOC123160996, LOC123149496, LOC123119037, LOC123106136, LOC123047027,
LOC123095732, LOC123182012, LOC123128786

MapMan bin: Solute transport > primary active transport > P-type ATPase superfamily > P3 family
Identifier: 24.1.2.3
Parent bin: Solute transport > primary active transport > P-type ATPase superfamily
Child terms with annotated genes: Solute transport > primary active transport > P-type ATPase superfamily > P3 family > P3A-type proton-translocating ATPase (AHA) (28)
